Organism: Oryza rufipogon. Proteins placed by automatic annotation (unreviewed entries).

Member: 15-cis-phytoene desaturase (EC 1.3.5.5). Genes: ORUFI03G05990 (A0A0E0NQN0)
  2 a plastoquinone + 15-cis-phytoene = 9,9',15-tri-cis-zeta-carotene + 2 a plastoquinol [RHEA:30287]
Member: 9,9'-di-cis-zeta-carotene desaturase (EC 1.3.5.6). Genes: ORUFI07G06660 (A0A0E0Q5E4)
  9,9'-di-cis-zeta-carotene + 2 a quinone = 7,7',9,9'-tetra-cis-lycopene + 2 a quinol [RHEA:30955]
Member: prolycopene isomerase (EC 5.2.1.13). Genes: ORUFI11G18660 (A0A0E0R9Y3)
  7,7',9,9'-tetra-cis-lycopene = all-trans-lycopene [RHEA:30971]

Pathway: lycopene biosynthesis (carotenoid biosynthesis) in Oryza rufipogon.
